Organism: Pediococcus argentinicus. Proteins placed by automatic annotation (unreviewed entries).

Sub-pathway: L-threonine from L-aspartate
Step 1 of 5: aspartate kinase (EC 2.7.2.4). Genes: IV88_GL001303 (A0A0R2NDS2)
  L-aspartate + ATP = 4-phospho-L-aspartate + ADP [RHEA:23776]
Step 2 of 5: aspartate-semialdehyde dehydrogenase (EC 1.2.1.11). Genes: asd (IV88_GL001310, A0A0R2N8G9)
  L-aspartate 4-semialdehyde + phosphate + NADP(+) = 4-phospho-L-aspartate + NADPH + H(+) [RHEA:24284]

Pathway: L-threonine biosynthesis (amino-acid biosynthesis) in Pediococcus argentinicus.
